S-adenosylmethioninamine biosynthesis in endosymbiont of Ridgeia piscesae

Class: Amine and polyamine biosynthesis. Proteins placed by automatic annotation (unreviewed entries).

Sub-pathway: S-adenosylmethioninamine from S-adenosyl-L-methionine
Step 1 of 1: adenosylmethionine decarboxylase (EC 4.1.1.50). Genes: speD (Ga0074115_10378, A0A0T5YVN8)
  S-adenosyl-L-methionine + H(+) = S-adenosyl 3-(methylsulfanyl)propylamine + CO2 [RHEA:15981]
